Pathway: beta-Lactam resistance - Microlunatus sp. Gsoil 973
KEGG pathway micg01501
Organism: Microlunatus sp. Gsoil 973 (Prokaryotes > Bacteria > Actinomycetota > Microlunatus)
The steps and any description are KEGG's general ones. This genome's genes are matched to them by orthology.
Class: Human Diseases > Drug resistance: antimicrobial

The beta-lactam antibiotics are the most widely used group of antibiotics, which exert their effect by interfering with the structural crosslinking of peptidoglycans in bacterial cell walls. Over the past decades, a rapid increase in the number of beta-lactam-resistant clinical isolates is observed. Bacterial resistance to beta-lactam antibiotics can be achieved by any of the following strategies: producing inactivating enzymes called beta-lactamases, altering the beta-lactam targets of penicillin-binding proteins (PBPs), reducing transport of beta-lactams into the periplasmic space via changes in porins, and using the mechanisms for exclusion of beta-lactams by way of efflux pumps. Resistance may result from intrinsic properties of organisms, through gene mutations, and through plasmid- and transposon-specified genes.

Interactions and regulation (reference wiring, genes placed by orthology)
* beta-Lactam antibiotics inhibits GJV80_02825 [ftsI].
* beta-Lactam antibiotics indirectly activates GJV80_09320 [oppA] group (GJV80_09320 [oppA], GJV80_12285 [oppA], GJV80_21140 [oppA], GJV80_21800 [oppA], GJV80_09305 [oppB], GJV80_12280 [oppB], GJV80_21145 [oppB], GJV80_21795 [oppB], GJV80_09310 [oppC], GJV80_12275 [oppC], GJV80_21150 [oppC], GJV80_21790 [oppC], GJV80_12270 [oppD], GJV80_21155 [oppD], GJV80_21785 [oppD], GJV80_12265 [oppF], GJV80_21160 [oppF]).
* beta-Lactam antibiotics activates GJV80_19255 [blaR1].
* GJV80_19255 [blaR1] inhibits GJV80_19250 [blaI].
* GJV80_09320 [oppA] group indirectly activates GJV80_09260 [nagZ]/GJV80_12235 [nagZ]/GJV80_14310 [nagZ].
* GJV80_09260 [nagZ]/GJV80_12235 [nagZ]/GJV80_14310 [nagZ] indirectly inhibits GJV80_19250 [blaI].

Genes
* GJV80_09260: glycoside hydrolase family 3 protein [K01207; EC 3.2.1.52]
* GJV80_12235: glycoside hydrolase family 3 protein [K01207; EC 3.2.1.52]
* GJV80_14310: glycoside hydrolase family 3 [K01207; EC 3.2.1.52]
* GJV80_09320: hypothetical protein [K15580]
* GJV80_12285: ABC transporter substrate-binding protein [K15580]
* GJV80_21140: peptide ABC transporter substrate-binding protein [K15580]
* GJV80_21800: ABC transporter substrate-binding protein [K15580]
* GJV80_09305: ABC transporter permease subunit [K15581]
* GJV80_12280: ABC transporter permease subunit [K15581]
* GJV80_21145: ABC transporter permease subunit [K15581]
* GJV80_21795: ABC transporter permease subunit [K15581]
* GJV80_09310: ABC transporter permease subunit [K15582]
* GJV80_12275: ABC transporter permease subunit [K15582]
* GJV80_21150: ABC transporter permease subunit [K15582]
* GJV80_21790: ABC transporter permease subunit [K15582]
* GJV80_12270: ATP-binding cassette domain-containing protein [K15583]
* GJV80_21155: ATP-binding cassette domain-containing protein [K15583]
* GJV80_21785: ATP-binding cassette domain-containing protein [K15583]
* GJV80_12265: dipeptide ABC transporter ATP-binding protein [K10823]
* GJV80_21160: ATP-binding cassette domain-containing protein [K10823]
* GJV80_19255: M48 family metalloprotease [K02172]
* GJV80_19250: BlaI/MecI/CopY family transcriptional regulator [K02171]
* GJV80_02825: penicillin-binding protein 2 [K03587; EC 3.4.16.4]
